Organism: Anopheles epiroticus. Proteins placed by automatic annotation (unreviewed entries).

Member: tryptophan 2,3-dioxygenase (EC 1.13.11.11). Genes: AEPI010774 (A0A182PUY7)
  L-tryptophan + O2 = N-formyl-L-kynurenine [RHEA:24536]

Pathway: ommochrome biosynthesis (pigment biosynthesis) in Anopheles epiroticus.
